Gibberellin signaling

Organism: Triticum turgidum
Source: Plant Reactome R-TTU-5679411; GO: gibberellin mediated signaling pathway (GO:0010476)

Inferred computationally, by protein orthology, from the curated rice pathway; names of forms and residue numbers follow that pathway's proteins.

Part of: Hormone signaling, transport, and metabolism

Steps (the source gives no order; links and order are inferred where one step's product is used by another):

Step 1: GID1 binds GA4
Equation: GA4 [cytosol] + Homologues of GID1 (LOC_Os05g33730) [cytosol] → GA-GID1 complex [nucleoplasm]
Where:
  GA4 = gibberellin A4
  Homologues of GID1 (LOC_Os05g33730) = any of TRITD1Bv1G148340, TRITD1Av1G162210
  GA-GID1 complex = complex of GA4, Homologues of GID1 (LOC_Os05g33730)
Next: step 3, step 2

Step 2: Transport of GA-GID1 complex to nucleus
Equation: GA-GID1 complex → GA-GID1 complex
Compartment: nucleoplasm
Next: step 3

Step 3: GA-GID1 complex binds SLR1/DELLA like
Equation: GA-GID1 complex + Homologues of SLR1 → GID1-GA-DELLA complex
Compartment: nucleoplasm
Where:
  Homologues of SLR1 = any of TRITD4Bv1G012280, TRITD4Av1G194130
  GID1-GA-DELLA complex = complex of GA-GID1 complex, Homologues of SLR1

Step 4: GID1-GA-DELLA/SLR1/GID2 polyubiquitination and degradation
Equation: GID1-GA-DELLA/SLR1/ GID2 [nucleoplasm] → polyubquitination and proteosomal degradation of DELLA/SLR1
Where:
  GID1-GA-DELLA/SLR1/ GID2 = complex of GID1-GA-DELLA complex, Ghost homologue of GID 2 (LOC_Os02g36974)

Step 5: IDD-like-regulated transcription
Equation: IDD like → IDD induced transcription
Compartment: nucleoplasm
Activators (+): Homologues of SLR1
Where:
  IDD like = any of Homologues of IDD like (LOC_Os01g09850), Homologues of IDD like (LOC_Os01g14010), Homologues of IDD like (LOC_Os01g39110), Homologues of IDD like (LOC_Os08g36390), Homologues of IDD like (LOC_Os09g38340)
  Homologues of IDD like (LOC_Os01g09850) = any of TRITD3Av1G032110, TRITD3Bv1G039080
  Homologues of IDD like (LOC_Os01g14010) = any of TRITD3Bv1G081140, TRITD3Av1G077250
  Homologues of IDD like (LOC_Os01g39110) = any of TRITD3Av1G130160, TRITD3Bv1G120000
  Homologues of IDD like (LOC_Os08g36390) = any of TRITD5Bv1G136580, TRITD5Av1G146930
  Homologues of IDD like (LOC_Os09g38340) = any of TRITD5Bv1G185630, TRITD5Av1G193240

Step 6: JAZ induced repression of Jasmonic acid responsive transcription
Equation: JAZ1 like [nucleoplasm] → JAZ induced repression of Jasmonic acid responsive transcription
Where:
  JAZ1 like = any of Homologues of JAZ1 like (LOC_Os07g42370), Homologues of JAZ1 like (LOC_Os09g26780)
  Homologues of JAZ1 like (LOC_Os07g42370) = any of TRITD2Av1G055020, TRITD2Bv1G066360
  Homologues of JAZ1 like (LOC_Os09g26780) = any of TRITD5Bv1G128310, TRITD0Uv1G043630

Step 7: PIF-like-regulated transcription
Equation: PIF4 like → PIF regulated transcription
Compartment: nucleoplasm
Where:
  PIF4 like = any of Homologues of PIF like (LOC_Os12g41650), Homologues of PIF like (LOC_Os07g05010), Homologues of PIF like (LOC_Os03g56950)
  Homologues of PIF like (LOC_Os12g41650) = any of TRITD5Av1G021980, TRITD5Bv1G022380
  Homologues of PIF like (LOC_Os07g05010) = any of TRITD2Bv1G121430, TRITD2Av1G138880
  Homologues of PIF like (LOC_Os03g56950) = any of TRITD5Av1G213800, TRITD5Bv1G209730

Step 8: BZR/BES-regulated transcription
Equation: BZR/BES → BZR regulated transcription
Compartment: nucleoplasm
Inhibitors (-): Homologues of SLR1
Where:
  BZR/BES = any of Homologues of BES like (LOC_Os07g39220), TRITD3Bv1G057480, Homologues of BZR1 (LOC_Os02g13900)
  Homologues of BES like (LOC_Os07g39220) = any of TRITD2Bv1G078080, TRITD2Av1G065030
  Homologues of BZR1 (LOC_Os02g13900) = any of TRITD0Uv1G099070, TRITD6Av1G202670, TRITD6Bv1G197570

Participating genes (30): TRITD0Uv1G043630, TRITD0Uv1G099070, TRITD1Av1G162210, TRITD1Bv1G148340, TRITD2Av1G055020, TRITD2Av1G065030, TRITD2Av1G138880, TRITD2Bv1G066360, TRITD2Bv1G078080, TRITD2Bv1G121430, TRITD3Av1G032110, TRITD3Av1G077250, TRITD3Av1G130160, TRITD3Bv1G039080, TRITD3Bv1G057480, TRITD3Bv1G081140, TRITD3Bv1G120000, TRITD4Av1G194130, TRITD4Bv1G012280, TRITD5Av1G021980, TRITD5Av1G146930, TRITD5Av1G193240, TRITD5Av1G213800, TRITD5Bv1G022380, TRITD5Bv1G128310, TRITD5Bv1G136580, TRITD5Bv1G185630, TRITD5Bv1G209730, TRITD6Av1G202670, TRITD6Bv1G197570